dTDP-L-rhamnose biosynthesis II

Organism: Zea mays CML103
Source: MaizeGDB_E2P2_CML103 E2P2 pathway table (computationally predicted pathway/genome database)

Steps:
1. dTTP + α-D-glucopyranose 1-phosphate + H+ => dTDP-α-D-glucose + diphosphate (EC 2.7.7.24; DTDPGLUCOSEPP-RXN)
   no enzyme is linked to this step in the database
2. dTDP-α-D-glucose => H2O + dTDP-4-dehydro-6-deoxy-α-D-glucopyranose (EC 4.2.1.46; DTDPGLUCDEHYDRAT-RXN)
   enzyme: dTDP-glucose 4,6-dehydratase, encoded by Zm00021ab266110
3. H+ + dTDP-4-dehydro-6-deoxy-α-D-glucopyranose + NADPH => dTDP-β-L-rhamnose + NADP+ (RXN-5461)
   no enzyme is linked to this step in the database

Genes (1): Zm00021ab266110

Identifier: PWY-3221
Pathway class: dTDP-L-Rhamnose-Biosynthesis
Evidence in the reference record: computational, experimental
References: PMID 15020741, 11554483

Summary (from the reference record of this pathway):
General Information: L-Rhamnose is a component of the plant cell wall pectic polysaccharides rhamnogalacturonan I and rhamnogalacturonan II and is also present in diverse secondary metabolites incliding anthocyanins, flavonoids and triterpenoids. Rhamnosyl transferases have been shown to utilize UDP-β-L-rhamnose as the donor substrate [PMID 1939145, 15020741], although in mung bean (Vigna radiata), both dTDP-β-L-Rhamnose and UDP-β-L-rhamnose were reported to act as sugar donors for the rhamnosylation of flavonoids [PMID 13864832]. In general UDP-D-glucose is used in plants rather than dTDP-D-glucose as a precursor in the de novo synthesis of L-rhamnose. Pathway Characteristics: Compared to the bacterial biosynthesis pathway of dTDP-L-rhamnose from dTDP-D-glucose which involves three enzymes (dehydratase, epimerase and reductase, see dTDP-L-rhamnose biosynthesis I in MetaCyc), its plant homologue only has two steps, the latter two enzymatic activities (epimerase and reductase) being performed by one unique enzyme, NRS/ER [PMID 15020741]. To date the existence of a dTDP-D-glucose-4,6-dehydratase has not been experimentally proven in plants.
